# Mst1r
Organism: Mus musculus (translated from human by orthology)
Modification: phosphorylation
Protein name: Macrophage-stimulating protein receptor

Substrates and sites (the sources may list a subunit or partner of the modifying enzyme):
- Mst1r: Tyr1175 [PhosphoSite]; Tyr1265 [PhosphoSite]; Tyr1294 [PhosphoSite]